Betaine biosynthesis via choline pathway in Illadopsis cleaveri

Class: Amine and polyamine biosynthesis. Proteins placed by automatic annotation (unreviewed entries).

Sub-pathway: betaine aldehyde from choline (cytochrome c reductase route)
Step 1 of 1: choline dehydrogenase (EC 1.1.99.1). Genes: Chdh (ILLCLE_R14134, A0A7L1CD54)
  choline + A = betaine aldehyde + AH2 [RHEA:17433]
